Acylcarnitine 6-Decenoylcarnitine (SMP0123861, PW125317)

Organism: Homo sapiens
Category: Metabolite Pathway / Metabolic

Summary:
6-Decenoylcarnitine is an acylcarnitine. The general role of acylcarnitines is to transport acyl-groups, organic acids and fatty acids, from the cytoplasm into the mitochondria so that they can be broken down to produce energy. As part of this process, 6-decenoic acid is first transported into the cell via the long-chain fatty acid transport protein 1 (FATP1). Once inside the cell it undergoes a reaction to form an acyl-CoA derivative called 6-decenoyl-CoA. This reaction is facilitated by the long-chain fatty-acid CoA ligase 1 protein, which adds a CoA moiety to appropriate acyl groups. Many acyl-CoA groups will then further react with other zwitterionic compounds such as carnitine (to form acylcarnitines) and amino acids (to form acyl amides). The carnitine needed to form acylcarnitines inside the cell is transported into the cell by the organic cation/carnitine transporter 2. In forming an acylcarnitine derivative, 6-decenoyl-CoA reacts with L-carnitine to form 6-decenoylcarnitine. This reaction is catalyzed by carnitine O-palmitoyltransferase. This enzyme resides in the mitochondrial outer membrane. While this reaction takes place, the 6-decenoylcarnitine is moved into the mitochondrial intermembrane space. Following the reaction, the newly synthesized acylcarnitine is transported into the mitochondrial matrix by a mitochondrial carnitine/acylcarnitine carrier protein found in the mitochondrial inner membrane. Once in the matrix, 6-decenoylcarnitine can react with the carnitine O-palmitoyltransferase 2 enzyme found in the mitochondrial inner membrane to once again form 6-decenoyl-CoA and L-carnitine. 6-Decenoyl-CoA then enters into the mitochondrial beta-oxidation pathway to form aceytl-CoA. Acetyl-CoA can go on to enter the TCA cycle, or it can react with L-carnitine to form L-acetylcarnitine in a reaction catalyzed by Carnitine O-acetyltransferase. This reaction can occur in both directions, and L-acetylcarnitine and CoA can react to form acetyl-CoA and L-carnitine in certain circumstances. Finally, acetyl-CoA in the cytosol can be catalyzed by acetyl-CoA carboxylase 1 to form malonyl-CoA, which inhibits the action of carnitine O-palmitoyltransferase 1, thereby preventing 6-decenoylcarnitine from forming and thereby preventing it from being transported into the mitochondria.

Reactions among these elements:
1. Malonyl-CoA => Acetyl-CoA + Carbon dioxide; catalyst: Malonyl-CoA decarboxylase, mitochondrial (MLYCD)
2. Acetyl-CoA + L-Carnitine <=> L-Acetylcarnitine + Coenzyme A; catalyst: Carnitine O-acetyltransferase (CRAT)
3. L-Acetylcarnitine + L-Carnitine => Acetyl-CoA + Coenzyme A; catalyst: Carnitine O-acetyltransferase (CRAT)
4. Acetyl-CoA => Malonyl-CoA; catalyst: Acetyl-CoA carboxylase 1 (ACACA)

Proteins:
Carnitine O-palmitoyltransferase 1, liver isoform (CPT1A, P50416); Long-chain fatty acid transport protein 1 (SLC27A1, Q6PCB7); Mitochondrial carnitine/acylcarnitine carrier protein (SLC25A20, O43772); Long-chain-fatty-acid--CoA ligase 1 (ACSL1, P33121); Acetyl-CoA carboxylase 1 (ACACA, Q13085); Malonyl-CoA decarboxylase, mitochondrial (MLYCD, O95822); Carnitine O-palmitoyltransferase 2, mitochondrial (CPT2, P23786); Carnitine O-acetyltransferase (CRAT, P43155); Transporter

Genes in the diagram:
SLC22A5

Compounds and other labels in the diagram:
Acetyl-CoA; Adenosine monophosphate; Adenosine triphosphate; Biotin; Carbon dioxide; Coenzyme A; Fatty Acids; L-Acetylcarnitine; L-Carnitine; Magnesium; Malonyl-CoA; Manganese; Pyrophosphate

References:
PMID 1607358, PMID 8584017, PMID 14702039, PMID 12189492, PMID 7892212